One subsystem of EMBL GEMs Desulfotomaculum nigrificans CO 1 SRB, a genome-scale metabolic model of Desulfotomaculum nigrificans CO 1 SRB: 11 reactions and 5 genes.
The model file names no subsystems; reactions are grouped by the subsystem or pathway that their identifiers have in BiGG, VMH, KEGG or MetaCyc, so a group may be only a fragment of its pathway.

1. Murein D,D-carboxypeptidase (murein5p3p) (periplasm), EC 3.4.16.4
   H2O + Two linked disacharide pentapeptide and tripeptide murein units (uncrosslinked, middle of chain) → D-Alanine + Two linked disacharide tetrapeptide and tripeptide murein units (uncrosslinked, middle of chain)  (periplasm)
   Genes: WP_013809985.1 or WP_013810700.1

2. Murein polymerizing transglycosylase
   2 Undecaprenyl-diphospho-N-acetylmuramoyl-(N-acetylglucosamine)-L-ala-D-glu-meso-2,6-diaminopimeloyl-D-ala-D-ala [cytosol] → 2 H+ [cytosol] + 2 Undecaprenyl diphosphate [cytosol] + Two linked disacharide pentapeptide murein units (uncrosslinked, middle of chain) [periplasm]
   Genes: WP_003540022.1 or WP_013810055.1

3. Murein crosslinking transpeptidase 1A:(A2pm->D-ala) (periplasm)
   Two linked disacharide pentapeptide murein units (uncrosslinked, middle of chain) → D-Alanine + Two disacharide linked murein units, pentapeptide crosslinked tetrapeptide (A2pm->D-ala) (middle of chain)  (periplasm)
   Genes: WP_003544876.1

4. Murein D,D-carboxypeptidase (murein5px4p) (periplasm), EC 3.4.16.4
   H2O + Two disacharide linked murein units, pentapeptide crosslinked tetrapeptide (A2pm->D-ala) (middle of chain) → D-Alanine + Two disacharide linked murein units, tetrapeptide corsslinked tetrapeptide (A2pm->D-ala) (middle of chain)  (periplasm)
   Genes: WP_013809985.1 or WP_013810700.1

5. Murein crosslinking transpeptidase 1B:(A2pm->A2pm) (periplasm)
   Two linked disacharide pentapeptide murein units (uncrosslinked, middle of chain) → D-Alanyl-D-alanine + Two disacharide linked murein units, pentapeptide corsslinked tripeptide (A2pm->A2pm) (middle of chain)  (periplasm)
   Genes: WP_003544876.1

6. Murein L,D-carboxypeptidase (murein5px3p) (periplasm), EC 3.4.17.13
   H2O + Two disacharide linked murein units, pentapeptide corsslinked tripeptide (A2pm->A2pm) (middle of chain) → D-Alanyl-D-alanine + Two disacharide linked murein units, tripeptide crosslinked tripeptide (A2pm->A2pm) (middle of chain)  (periplasm)

7. Murein D,D-carboxypeptidase (murein5p5p) (periplasm), EC 3.4.16.4
   H2O + Two linked disacharide pentapeptide murein units (uncrosslinked, middle of chain) → D-Alanine + Two linked disacharide pentapeptide and tetrapeptide murein units (uncrosslinked, middle of chain)  (periplasm)
   Genes: WP_013809985.1 or WP_013810700.1

8. Murein D,D-carboxypeptidase (murein5p4p) (periplasm), EC 3.4.16.4
   H2O + Two linked disacharide pentapeptide and tetrapeptide murein units (uncrosslinked, middle of chain) → D-Alanine + Two linked disacharide tetrapeptide murein units (uncrosslinked, middle of chain)  (periplasm)
   Genes: WP_013809985.1 or WP_013810700.1

9. Murein polymerizing transglycosylase 2 (three linked units)
   Undecaprenyl-diphospho-N-acetylmuramoyl-(N-acetylglucosamine)-L-ala-D-glu-meso-2,6-diaminopimeloyl-D-ala-D-ala [cytosol] + Two linked disacharide pentapeptide murein units (uncrosslinked, middle of chain) [periplasm] → H+ [cytosol] + Undecaprenyl diphosphate [cytosol] + Three linked disacharide pentapeptide murein units (uncrosslinked, middle of chain) [periplasm]

10. Murein crosslinking transpeptidase 1A:(A2pm->D-ala) (periplasm)
   Three linked disacharide pentapeptide murein units (uncrosslinked, middle of chain) → 2 D-Alanine + Three disacharide linked murein units (pentapeptide crosslinked tetrapeptide (A2pm->D-ala) tetrapeptide corsslinked tetrapeptide (A2pm->D-ala)) (middle of chain)  (periplasm)
   Genes: WP_003544876.1

11. Murein D,D-carboxypeptidase (murein5px4px4p) (periplasm), EC 3.4.16.4
   H2O + Three disacharide linked murein units (pentapeptide crosslinked tetrapeptide (A2pm->D-ala) tetrapeptide corsslinked tetrapeptide (A2pm->D-ala)) (middle of chain) → D-Alanine + Three disacharide linked murein units (tetrapeptide crosslinked tetrapeptide (A2pm->D-ala) & tetrapeptide corsslinked tetrapeptide (A2pm->D-ala)) (middle of chain)  (periplasm)
   Genes: WP_013809985.1 or WP_013810700.1

Genes: WP_003544876.1, WP_013809985.1, WP_013810700.1, WP_003540022.1, WP_013810055.1

Subsystem: Murein Biosynthesis